Pathway: Steroid biosynthesis - Pogona vitticeps (central bearded dragon)
KEGG pathway pvt00100
Organism: Pogona vitticeps (central bearded dragon) (Eukaryotes > Animals > Reptiles > Squamata)
The steps and any description are KEGG's general ones. This genome's genes are matched to them by orthology.
Class: Metabolism > Lipid metabolism

Cholesterol biosynthesis, FPP => cholesterol (module M00101, complete in this genome)
(1) trans,trans-Farnesyl diphosphate => Presqualene diphosphate. 2 trans,trans-Farnesyl diphosphate <=> Diphosphate + Presqualene diphosphate (R00702, EC 2.5.1.21). Catalysed by farnesyl-diphosphate farnesyltransferase: FDFT1 (110070449).
(2) Presqualene diphosphate => Squalene. Presqualene diphosphate + NADPH + H+ <=> Diphosphate + Squalene + NADP+ (R02872, EC 2.5.1.21). Catalysed by farnesyl-diphosphate farnesyltransferase: FDFT1.
(3) Squalene => (S)-2,3-Epoxysqualene. Squalene + Oxygen + [Reduced NADPH---hemoprotein reductase] <=> (S)-2,3-Epoxysqualene + [Oxidized NADPH---hemoprotein reductase] + H2O (R02874, EC 1.14.14.17). Catalysed by squalene monooxygenase: SQLE (110080534).
(4) (S)-2,3-Epoxysqualene <=> Lanosterol (R03199, EC 5.4.99.7). Catalysed by lanosterol synthase: LSS (110090934).
(5) Lanosterol => 4,4-Dimethyl-5alpha-cholesta-8,14,24-trien-3beta-ol. Lanosterol + 3 [Reduced NADPH---hemoprotein reductase] + 3 Oxygen <=> 4,4-Dimethyl-5alpha-cholesta-8,14,24-trien-3beta-ol + Formate + 3 [Oxidized NADPH---hemoprotein reductase] + 4 H2O (R05640, EC 1.14.14.154). Catalysed by sterol 14alpha-demethylase: CYP51A1 (110074721).
(6) 4,4-Dimethyl-5alpha-cholesta-8,14,24-trien-3beta-ol => 14-Demethyllanosterol. 14-Demethyllanosterol + NADP+ <=> 4,4-Dimethyl-5alpha-cholesta-8,14,24-trien-3beta-ol + NADPH + H+ (R05639, EC 1.3.1.70). Catalysed by Delta14-sterol reductase: TM7SF2 (110069861); Delta14-sterol reductase (lamin-B receptor): LBR (110075397).
(7) 14-Demethyllanosterol => 4alpha-Methylzymosterol-4-carboxylate. 14-Demethyllanosterol + 6 Ferrocytochrome b5 + 3 Oxygen + 6 H+ <=> 4alpha-Methylzymosterol-4-carboxylate + 6 Ferricytochrome b5 + 4 H2O (R07509, EC 1.14.18.9). Catalysed by methylsterol monooxygenase: MSMO1 (110083492).
(8) 4alpha-Methylzymosterol-4-carboxylate => 3-Keto-4-methylzymosterol. 4alpha-Methylzymosterol-4-carboxylate + NADP+ <=> 3-Keto-4-methylzymosterol + NADPH + H+ + CO2 (R07494, EC 1.1.1.170). Catalysed by sterol-4alpha-carboxylate 3-dehydrogenase (decarboxylating): NSDHL (110088403).
(9) 3-Keto-4-methylzymosterol => 4alpha-Methylzymosterol. 3-Keto-4-methylzymosterol + NADPH + H+ <=> 4alpha-Methylzymosterol + NADP+ (R07495, EC 1.1.1.270). Catalysed by 17beta-estradiol 17-dehydrogenase / 3beta-hydroxysteroid 3-dehydrogenase: HSD17B7 (110081655).
(10) 4alpha-Methylzymosterol => 4alpha-Carboxy-5alpha-cholesta-8,24-dien-3beta-ol. 4alpha-Methylzymosterol + 6 Ferrocytochrome b5 + 3 Oxygen + 6 H+ <=> 4alpha-Carboxy-5alpha-cholesta-8,24-dien-3beta-ol + 6 Ferricytochrome b5 + 4 H2O (R12403, EC 1.14.18.9). Catalysed by methylsterol monooxygenase: MSMO1.
(11) 4alpha-Carboxy-5alpha-cholesta-8,24-dien-3beta-ol => Zymosterone. 4alpha-Carboxy-5alpha-cholesta-8,24-dien-3beta-ol + NADP+ <=> Zymosterone + NADPH + H+ + CO2 (R12404, EC 1.1.1.170). Catalysed by sterol-4alpha-carboxylate 3-dehydrogenase (decarboxylating): NSDHL.
(12) Zymosterone => Zymosterol. Zymosterone + NADPH + H+ <=> Zymosterol + NADP+ (R12405, EC 1.1.1.270). Catalysed by 17beta-estradiol 17-dehydrogenase / 3beta-hydroxysteroid 3-dehydrogenase: HSD17B7.
(13) Zymosterol <=> 5alpha-Cholest-8-en-3beta-ol. Zymosterol + NADPH + H+ <=> 5alpha-Cholest-8-en-3beta-ol + NADP+ (R07498, EC 1.3.1.72). Catalysed by Delta24-sterol reductase: DHCR24 (110082238).
(14) 5alpha-Cholest-8-en-3beta-ol => Lathosterol. Lathosterol <=> 5alpha-Cholest-8-en-3beta-ol (R03353, EC 5.3.3.5). Catalysed by cholestenol Delta-isomerase: EBP (110081200).
(15) Lathosterol => 7-Dehydrocholesterol. Lathosterol + 2 Ferrocytochrome b5 + Oxygen + 2 H+ <=> 7-Dehydrocholesterol + 2 Ferricytochrome b5 + 2 H2O (R07215, EC 1.14.19.20). Catalysed by Delta7-sterol 5-desaturase: SC5D (110078414).
(16) 7-Dehydrocholesterol => Cholesterol. Cholesterol + NAD+ <=> 7-Dehydrocholesterol + NADH + H+ (R01451, EC 1.3.1.21). Catalysed by 7-dehydrocholesterol reductase: DHCR7 (110073543). Alternatively: Cholesterol + NADP+ <=> 7-Dehydrocholesterol + NADPH + H+ (R01456, EC 1.3.1.21). Catalysed by 7-dehydrocholesterol reductase: DHCR7.

Cholecalciferol biosynthesis (module M00103, complete in this genome)
(1) 7-Dehydrocholesterol => Vitamin D3. 7-Dehydrocholesterol + hn <=> Vitamin D3 (R03311). Non-enzymatic.
(2) Vitamin D3 => Calcidiol. Calcidiol + [Oxidized NADPH---hemoprotein reductase] + H2O <=> Vitamin D3 + [Reduced NADPH---hemoprotein reductase] + Oxygen (R03611, EC 1.14.14.24). Catalysed by vitamin D 25-hydroxylase: CYP2R1 (110083178).
(3) Calcidiol => Calcitriol. Calcidiol + 2 Reduced adrenal ferredoxin + 2 H+ + Oxygen <=> Calcitriol + Oxidized adrenal ferredoxin + H2O (R03610, EC 1.14.15.18). Catalysed by calcidiol 1-monooxygenase (25-hydroxyvitamin D3 1alpha-hydroxylase): CYP27B1 (110074451).

Further reactions
Obtusifoliol => 4alpha-Methyl-5alpha-ergosta-8,14,24(28)-trien-3beta-ol. Obtusifoliol + 3 [Reduced NADPH---hemoprotein reductase] + 3 Oxygen <=> 4alpha-Methyl-5alpha-ergosta-8,14,24(28)-trien-3beta-ol + Formate + 3 [Oxidized NADPH---hemoprotein reductase] + 4 H2O (R05731, EC 1.14.14.154). Catalysed by sterol 14alpha-demethylase: CYP51A1.
4alpha-Methyl-5alpha-ergosta-8,14,24(28)-trien-3beta-ol => 4alpha-Methylfecosterol. 4alpha-Methyl-5alpha-ergosta-8,14,24(28)-trien-3beta-ol + NADPH + H+ <=> 4alpha-Methylfecosterol + NADP+ (R07483, EC 1.3.1.70). Catalysed by Delta14-sterol reductase: TM7SF2.
4alpha-Methylfecosterol <=> 24-Methylenelophenol (R07484, EC 5.3.3.5). Catalysed by cholestenol Delta-isomerase: EBP.
Delta7-Avenasterol => 5-Dehydroavenasterol. Delta7-Avenasterol + 2 Ferrocytochrome b5 + Oxygen + 2 H+ <=> 5-Dehydroavenasterol + 2 Ferricytochrome b5 + 2 H2O (R07486, EC 1.14.19.20). Catalysed by Delta7-sterol 5-desaturase: SC5D.
5-Dehydroavenasterol <=> Isofucosterol (R07487, EC 1.3.1.21). Catalysed by 7-dehydrocholesterol reductase: DHCR7.
Isofucosterol => beta-Sitosterol. Isofucosterol + NADPH + H+ <=> beta-Sitosterol + NADP+ (R07488, EC 1.3.1.-). Catalysed by Delta24-sterol reductase: DHCR24.
Episterol => 5-Dehydroepisterol. Episterol + 2 Ferrocytochrome b5 + Oxygen + 2 H+ <=> 5-Dehydroepisterol + 2 Ferricytochrome b5 + 2 H2O (R07491, EC 1.14.19.20). Catalysed by Delta7-sterol 5-desaturase: SC5D.
5-Dehydroepisterol <=> 24-Methylenecholesterol (R07492, EC 1.3.1.21). Catalysed by 7-dehydrocholesterol reductase: DHCR7.
24-Methylenecholesterol => Campesterol. 24-Methylenecholesterol + NADPH + H+ <=> Campesterol + NADP+ (R07493, EC 1.3.1.-). Catalysed by Delta24-sterol reductase: DHCR24.
Episterol => 5,7,24(28)-Ergostatrienol. Episterol + 2 Ferrocytochrome b5 + Oxygen + 2 H+ <=> 5,7,24(28)-Ergostatrienol + 2 Ferricytochrome b5 + 2 H2O (R07505). Catalysed by Delta7-sterol 5-desaturase: SC5D.
24-Methylenecholesterol => 24-epi-Campesterol. 24-Methylenecholesterol + NADPH + H+ <=> 24-epi-Campesterol + NADP+ (R11096, EC 1.3.1.-). Catalysed by Delta24-sterol reductase: DHCR24.
Lanosterol <=> 24,25-Dihydrolanosterol. Lanosterol + NADPH + H+ <=> 24,25-Dihydrolanosterol + NADP+ (R03689, EC 1.3.1.72). Catalysed by Delta24-sterol reductase: DHCR24.
Lanosterol => 4,4-Dimethyl-5alpha-cholesta-8,14,24-trien-3beta-ol. Lanosterol + 6 Reduced ferredoxin + 6 H+ + 3 Oxygen <=> 4,4-Dimethyl-5alpha-cholesta-8,14,24-trien-3beta-ol + Formate + 6 Oxidized ferredoxin + 4 H2O (R12323, EC 1.14.15.36). Catalysed by sterol 14alpha-demethylase: CYP51A1.
14-Demethyllanosterol <=> 4,4-Dimethyl-5alpha-cholesta-8-en-3beta-ol. 14-Demethyllanosterol + NADPH + H+ <=> 4,4-Dimethyl-5alpha-cholesta-8-en-3beta-ol + NADP+ (R07499, EC 1.3.1.72). Catalysed by Delta24-sterol reductase: DHCR24.
Zymosterol <=> 5alpha-Cholesta-7,24-dien-3beta-ol (R04804, EC 5.3.3.5). Catalysed by cholestenol Delta-isomerase: EBP.
7-Dehydrodesmosterol <=> 7-Dehydrocholesterol. 7-Dehydrodesmosterol + NADPH + H+ <=> 7-Dehydrocholesterol + NADP+ (R07507, EC 1.3.1.72). Catalysed by Delta24-sterol reductase: DHCR24.
Lathosterol <=> 5alpha-Cholesta-7,24-dien-3beta-ol. Lathosterol + NADP+ <=> 5alpha-Cholesta-7,24-dien-3beta-ol + NADPH + H+ (R05703, EC 1.3.1.72). Catalysed by Delta24-sterol reductase: DHCR24.
Cholesterol <=> Desmosterol. Cholesterol + NADP+ <=> Desmosterol + H+ + NADPH (R01457, EC 1.3.1.72). Catalysed by Delta24-sterol reductase: DHCR24.
Cholesterol <=> Cholesterol ester. Acyl-CoA + Cholesterol <=> CoA + Cholesterol ester (R01461, EC 2.3.1.26). Catalysed by sterol O-acyltransferase: SOAT1 (110077048).
Cholesterol ester => Cholesterol. Cholesterol ester + H2O <=> Cholesterol + Fatty acid (R01462, EC 3.1.1.13). Catalysed by lysosomal acid lipase/cholesteryl ester hydrolase: 110070875, 110083105, 110083117; bile salt-stimulated lipase: CEL (110079655).
Calcidiol => Secalciferol. Calcidiol + 2 Reduced adrenal ferredoxin + 2 H+ + Oxygen <=> Secalciferol + 2 Oxidized adrenal ferredoxin + H2O (R09516, EC 1.14.15.16). Catalysed by vitamin D3 24-hydroxylase: CYP24A1 (110071817).
Calcitriol => Calcitetrol. Calcitriol + 2 Reduced adrenal ferredoxin + 2 H+ + Oxygen <=> Calcitetrol + 2 Oxidized adrenal ferredoxin + H2O (R09515, EC 1.14.15.16). Catalysed by vitamin D3 24-hydroxylase: CYP24A1.

Modules complete in this genome
Cholecalciferol biosynthesis (M00103)
Cholesterol biosynthesis, FPP => cholesterol (M00101)
